S-adenosylmethioninamine biosynthesis in Thermoanaerobacter brockii subsp. finnii Ako-1

Class: Amine and polyamine biosynthesis. Proteins placed by automatic annotation (unreviewed entries).

Sub-pathway: S-adenosylmethioninamine from S-adenosyl-L-methionine
Step 1 of 1: adenosylmethionine decarboxylase (EC 4.1.1.50). Genes: speH (Thebr_1200, E8USY4)
  S-adenosyl-L-methionine + H(+) = S-adenosyl 3-(methylsulfanyl)propylamine + CO2 [RHEA:15981]
